Valine, leucine and isoleucine degradation - Candidatus Riesia pediculicola
KEGG pathway rip00280
Organism: Candidatus Riesia pediculicola (Prokaryotes > Bacteria > Enterobacteria > Riesia)
Derived from the reference map by orthology, which does not show that the pathway is active here.
Only part of this genome's gene assignments is listed here.
Class: Metabolism > Amino acid metabolism

Reactions:
- Enzyme N6-(dihydrolipoyl)lysine => Enzyme N6-(lipoyl)lysine. Enzyme N6-(dihydrolipoyl)lysine + NAD+ <=> Enzyme N6-(lipoyl)lysine + NADH + H+ (R07618, EC 1.8.1.4). Catalysed by dihydrolipoyl dehydrogenase: lpdA (RIEPE_0116).
